Carbon fixation in photosynthetic organisms - Streptomyces xanthii
KEGG pathway sxn00710
Organism: Streptomyces xanthii (Prokaryotes > Bacteria > Actinomycetota > Streptomyces)
The steps and any description are KEGG's general ones. This genome's genes are matched to them by orthology.
Class: Metabolism > Energy metabolism

## CAM (Crassulacean acid metabolism), dark (module M00168, complete in this genome)
1. Phosphoenolpyruvate + CO2 => Oxaloacetate. Orthophosphate + Oxaloacetate <=> H2O + Phosphoenolpyruvate + CO2 (R00345, EC 4.1.1.31). Catalysed by phosphoenolpyruvate carboxylase: ppc (IAG42_20665).
2. Oxaloacetate => (S)-Malate. (S)-Malate + NAD+ <=> Oxaloacetate + NADH + H+ (R00342, EC 1.1.1.37). Catalysed by malate dehydrogenase: IAG42_13630.

## Reductive pentose phosphate cycle (Calvin cycle) (module M00165, partly present)
1. CO2 + D-Ribulose 1,5-bisphosphate => 3-Phospho-D-glycerate. Reaction R00024. No gene is listed for this step.
2. 3-Phospho-D-glycerate => 3-Phospho-D-glyceroyl phosphate. ATP + 3-Phospho-D-glycerate <=> ADP + 3-Phospho-D-glyceroyl phosphate (R01512, EC 2.7.2.3). Catalysed by phosphoglycerate kinase: IAG42_27210.
3. 3-Phospho-D-glyceroyl phosphate => D-Glyceraldehyde 3-phosphate. D-Glyceraldehyde 3-phosphate + Orthophosphate + NAD+ <=> 3-Phospho-D-glyceroyl phosphate + NADH + H+ (R01061, EC 1.2.1.12). Catalysed by glyceraldehyde 3-phosphate dehydrogenase (phosphorylating): gap (IAG42_27205), gap (IAG42_32925), IAG42_05010.
4. D-Glyceraldehyde 3-phosphate <=> Glycerone phosphate (R01015, EC 5.3.1.1). Catalysed by triosephosphate isomerase (TIM): IAG42_27215.
5. D-Glyceraldehyde 3-phosphate + Glycerone phosphate => D-Fructose 1,6-bisphosphate. D-Fructose 1,6-bisphosphate <=> Glycerone phosphate + D-Glyceraldehyde 3-phosphate (R01068, EC 4.1.2.13). Catalysed by fructose-bisphosphate aldolase, class II: fbaA (IAG42_18800), IAG42_31860.
6. D-Fructose 1,6-bisphosphate => D-Fructose 6-phosphate. D-Fructose 1,6-bisphosphate + H2O <=> D-Fructose 6-phosphate + Orthophosphate (R00762, EC 3.1.3.11). Catalysed by fructose-1,6-bisphosphatase II: glpX (IAG42_12505).
7. D-Fructose 6-phosphate + D-Glyceraldehyde 3-phosphate <=> D-Erythrose 4-phosphate + D-Xylulose 5-phosphate (R01067, EC 2.2.1.1). Catalysed by transketolase: IAG42_27260, IAG42_28590, IAG42_06275.
8. D-Erythrose 4-phosphate + Glycerone phosphate => Sedoheptulose 1,7-bisphosphate. Sedoheptulose 1,7-bisphosphate <=> Glycerone phosphate + D-Erythrose 4-phosphate (R01829, EC 4.1.2.13). Catalysed by fructose-bisphosphate aldolase, class II: fbaA, IAG42_31860.
9. From the product of step 7: D-Erythrose 4-phosphate + D-Fructose 6-phosphate => Sedoheptulose 7-phosphate + D-Glyceraldehyde 3-phosphate. Sedoheptulose 7-phosphate + D-Glyceraldehyde 3-phosphate <=> D-Erythrose 4-phosphate + D-Fructose 6-phosphate (R08575, EC 2.2.1.2). Catalysed by transaldolase: tal (IAG42_27255), tal (IAG42_28595).
10. From the product of step 8: Sedoheptulose 1,7-bisphosphate => Sedoheptulose 7-phosphate. Reaction R01845. No gene is listed for this step.
11. Sedoheptulose 7-phosphate + D-Glyceraldehyde 3-phosphate <=> D-Ribose 5-phosphate + D-Xylulose 5-phosphate (R01641, EC 2.2.1.1). Catalysed by transketolase: IAG42_27260, IAG42_28590, IAG42_06275.
12. D-Ribose 5-phosphate <=> D-Ribulose 5-phosphate (R01056, EC 5.3.1.6). Catalysed by ribose 5-phosphate isomerase B: IAG42_23520.
13. From the product of step 11: D-Xylulose 5-phosphate => D-Ribulose 5-phosphate. D-Ribulose 5-phosphate <=> D-Xylulose 5-phosphate (R01529, EC 5.1.3.1). Catalysed by ribulose-phosphate 3-epimerase: rpe (IAG42_29770).
14. D-Ribulose 5-phosphate => D-Ribulose 1,5-bisphosphate. Reaction R01523. No gene is listed for this step.

## Further reactions
- Pyruvate => Phosphoenolpyruvate. ATP + Pyruvate + Orthophosphate <=> AMP + Phosphoenolpyruvate + Diphosphate (R00206, EC 2.7.9.1). Catalysed by pyruvate, orthophosphate dikinase: IAG42_24180.

## Modules complete in this genome
- CAM (Crassulacean acid metabolism), dark (M00168)
